Galactose metabolism in Acetatifactor muris GP69
Subsystem of AGORA2 Acetatifactor muris GP69, a genome-scale metabolic model of Acetatifactor muris GP69, version 2.01. It holds 5 reactions and 23 genes.

reaction | equation | compartment | EC | gene rule | PMID
GLTPD: Galactitol-1-phosphate dehydrogenase | Galactitol 1-phosphate + Nicotinamide adenine dinucleotide <=> proton + Nicotinamide adenine dinucleotide - reduced + D-Tagatose 6-phosphate | cytosol | 1.1.1.251 | BN2512_RS05885 | -
LACZ: b-galactosidase | Water + Lactose => D-Galactose + D-glucose | cytosol | 3.2.1.23 | BN2512_RS17240 or BN2512_RS03385 or BN2512_RS11350 or BN2512_RS20960 or BN2512_RS15785 or BN2512_RS16195 or BN2512_RS13055 or BN2512_RS13650 or BN2512_RS02180 or BN2512_RS00155 or BN2512_RS13150 or BN2512_RS00240 or BN2512_RS17250 or BN2512_RS06825 or BN2512_RS16540 or BN2512_RS00210 | -
GALK: Galactokinase | ATP + D-Galactose => ADP + D-galactopyranose 1-phosphate + proton | cytosol | 2.7.1.6 | BN2512_RS09090 | -
GALT: Galactose-1-Phosphate Uridylyltransferase | D-galactopyranose 1-phosphate + proton + UTP <=> Diphosphate + UDP-D-galactose(2-) | cytosol | 2.7.7.10, 2.7.7.64 | BN2512_RS09085 | -
UDPG4E: UDPglucose 4-Epimerase | UDPglucose <=> UDP-D-galactose(2-) | cytosol | 5.1.3.2 | BN2512_RS14505 or BN2512_RS14460 or BN2512_RS01170 or BN2512_RS17770 | -